Organism: Roseivivax sediminis. Proteins placed by automatic annotation (unreviewed entries).

Sub-pathway: betaine aldehyde from choline (cytochrome c reductase route)
Step 1 of 1: choline dehydrogenase (EC 1.1.99.1). Genes: SAMN04515678_112117 (A0A1I2C4P9)
  choline + A = betaine aldehyde + AH2 [RHEA:17433]

Not placed at a step:
Other members. Genes: betI (SAMN04515678_105164, A0A1I1WYZ5)

Pathway: betaine biosynthesis via choline pathway (amine and polyamine biosynthesis) in Roseivivax sediminis.
